L-valine biosynthesis in Saccharomonospora piscinae

Class: Amino-acid biosynthesis. Proteins placed by automatic annotation (unreviewed entries).

Sub-pathway: L-valine from pyruvate
Step 1 of 4: acetolactate synthase (EC 2.2.1.6). Genes: B1813_19465 (A0A1V8ZYK6), B1813_19470 (A0A1V8ZYY3)
  2 pyruvate + H(+) = (2S)-2-acetolactate + CO2 [RHEA:25249]
Step 2 of 4: ketol-acid reductoisomerase (NADP(+)) (EC 1.1.1.86); ketol-acid reductoisomerase [NAD(P)(+)] (EC 1.1.1.383). Genes: ilvC (B1813_19475, A0A1V8ZYZ5)
  (2R)-2,3-dihydroxy-3-methylbutanoate + NADP(+) = (2S)-2-acetolactate + NADPH + H(+) [RHEA:22068]
  (2R,3R)-2,3-dihydroxy-3-methylpentanoate + NADP(+) = (S)-2-ethyl-2-hydroxy-3-oxobutanoate + NADPH + H(+) [RHEA:13493]
Step 3 of 4: dihydroxy-acid dehydratase (EC 4.2.1.9). Genes: ilvD (B1813_19455, A0A1V8ZYK2)
  (2R)-2,3-dihydroxy-3-methylbutanoate = 3-methyl-2-oxobutanoate + H2O [RHEA:24809]
  (2R,3R)-2,3-dihydroxy-3-methylpentanoate = (S)-3-methyl-2-oxopentanoate + H2O [RHEA:27694]
Step 4 of 4: branched-chain-amino-acid transaminase (EC 2.6.1.42). Genes: B1813_20345 (A0A1V8ZY95)
  L-leucine + 2-oxoglutarate = 4-methyl-2-oxopentanoate + L-glutamate [RHEA:18321]
  L-isoleucine + 2-oxoglutarate = (S)-3-methyl-2-oxopentanoate + L-glutamate [RHEA:24801]
  L-valine + 2-oxoglutarate = 3-methyl-2-oxobutanoate + L-glutamate [RHEA:24813]
